# RNA biosynthesis > RNA polymerase II-dependent transcription > transcription elongation > TFIIs transcription elongation factor

Organism: Oryza sativa Japonica Group
Source: MapMan bin assignment (MapMan store resource 541)

Genes assigned to this bin (2):
- LOC4342769 (transcription elongation factor TFIIS)
- LOC_Os03g60130

Identifier: 15.3.5.6
Parent bin: RNA biosynthesis > RNA polymerase II-dependent transcription > transcription elongation
